Organism: Paraburkholderia humisilvae. Proteins placed by automatic annotation (unreviewed entries).

Sub-pathway: L-homoserine from L-aspartate
Step 1 of 3: aspartate kinase (EC 2.7.2.4). Genes: lysC (LMG29542_00522, A0A6J5D4T4)
  L-aspartate + ATP = 4-phospho-L-aspartate + ADP [RHEA:23776]
Step 2 of 3: aspartate-semialdehyde dehydrogenase (EC 1.2.1.11). Genes: asd (LMG29542_06337, A0A6J5EUV3)
  L-aspartate 4-semialdehyde + phosphate + NADP(+) = 4-phospho-L-aspartate + NADPH + H(+) [RHEA:24284]

Sub-pathway: O-succinyl-L-homoserine from L-homoserine
Step 1 of 1: homoserine O-succinyltransferase (EC 2.3.1.46). Genes: metXS_2 (LMG29542_01869, A0A6J5DEG9)
  L-homoserine + succinyl-CoA = O-succinyl-L-homoserine + CoA [RHEA:22008]

Sub-pathway: L-homocysteine from O-succinyl-L-homoserine
Step 1 of 1. Genes: metZ_2 (LMG29542_06325, A0A6J5EVU3)
  O-succinyl-L-homoserine + hydrogen sulfide = L-homocysteine + succinate [RHEA:27826]

Sub-pathway: L-methionine from L-homocysteine (MetE route)
Step 1 of 1: 5-methyltetrahydropteroyltriglutamate--homocysteine S-methyltransferase (EC 2.1.1.14). Genes: metE (LMG29542_00152, A0A6J5CZ30)
  5-methyltetrahydropteroyltri-L-glutamate + L-homocysteine = tetrahydropteroyltri-L-glutamate + L-methionine [RHEA:21196]

Sub-pathway: L-methionine from L-homocysteine (MetH route)
Step 1 of 1: methionine synthase (EC 2.1.1.13). Genes: metH_1 (LMG29542_05739, A0A6J5EQD6)
  (6S)-5-methyl-5,6,7,8-tetrahydrofolate + L-homocysteine = (6S)-5,6,7,8-tetrahydrofolate + L-methionine [RHEA:11172]

Not placed at a step:
Other members. Genes: hom (LMG29542_03286, A0A6J5DXG7)

Pathway: L-methionine biosynthesis via de novo pathway (amino-acid biosynthesis) in Paraburkholderia humisilvae.
